L-methionine biosynthesis via de novo pathway in Chitinophaga skermanii

Class: Amino-acid biosynthesis. Proteins placed by automatic annotation (unreviewed entries).

Sub-pathway: L-homocysteine from O-succinyl-L-homoserine
Step 1 of 1. Genes: metZ (LX64_02093, A0A327QST4)
  O-succinyl-L-homoserine + hydrogen sulfide = L-homocysteine + succinate [RHEA:27826]

Sub-pathway: L-homoserine from L-aspartate
Step 1 of 3: aspartate kinase (EC 2.7.2.4). Genes: LX64_02019 (A0A327QRK2), LX64_00619 (A0A327R4Y2)
  L-aspartate + ATP = 4-phospho-L-aspartate + ADP [RHEA:23776]
Step 1 of 3: aspartate kinase (EC 2.7.2.4); homoserine dehydrogenase (EC 1.1.1.3). Genes: LX64_02002 (A0A327QTA0)
  L-aspartate + ATP = 4-phospho-L-aspartate + ADP [RHEA:23776]
  L-homoserine + NAD(+) = L-aspartate 4-semialdehyde + NADH + H(+) [RHEA:15757]
  L-homoserine + NADP(+) = L-aspartate 4-semialdehyde + NADPH + H(+) [RHEA:15761]
Step 2 of 3: aspartate-semialdehyde dehydrogenase (EC 1.2.1.11). Genes: asd (LX64_03908, A0A327QB86)
  L-aspartate 4-semialdehyde + phosphate + NADP(+) = 4-phospho-L-aspartate + NADPH + H(+) [RHEA:24284]
Step 3 of 3: homoserine dehydrogenase (EC 1.1.1.3). Genes: LX64_03533 (A0A327QGQ5)
  L-homoserine + NADP(+) = L-aspartate 4-semialdehyde + NADPH + H(+) [RHEA:15761]

Sub-pathway: L-methionine from L-homocysteine (MetE route)
Step 1 of 1: 5-methyltetrahydropteroyltriglutamate--homocysteine S-methyltransferase (EC 2.1.1.14). Genes: metE (LX64_02647, A0A327QLQ5)
  5-methyltetrahydropteroyltri-L-glutamate + L-homocysteine = tetrahydropteroyltri-L-glutamate + L-methionine [RHEA:21196]

Sub-pathway: L-methionine from L-homocysteine (MetH route)
Step 1 of 1: methionine synthase (EC 2.1.1.13). Genes: LX64_05123 (A0A327Q2M4)
  (6S)-5-methyl-5,6,7,8-tetrahydrofolate + L-homocysteine = (6S)-5,6,7,8-tetrahydrofolate + L-methionine [RHEA:11172]

Sub-pathway: O-acetyl-L-homoserine from L-homoserine
Step 1 of 1: homoserine O-acetyltransferase (EC 2.3.1.31). Genes: metXA (LX64_02091, A0A327QU82)
  L-homoserine + acetyl-CoA = O-acetyl-L-homoserine + CoA [RHEA:13701]
